ABR1 targets
Arabidopsis thaliana, PlantRegMap

Transcription factor gene: AT5G64750
Family: ERF
Product: Integrase-type DNA-binding superfamily protein
Method: promoter scan with the factor's binding motif, no further support

Genes with the motif in their promoter (1199):
3BETAHSD/D1, AAE18, AAE5, AAP8, ABCE3, ABCG32, ABCG8, ACP5, ACR11, ADR1-L1, AE7, AER, AGD15, AGL26, AGP17, AGT, AKR2, AMT1;4, APPR6, ARC3, ARF1, ARFC1, ARI12, ARP6, ARV1,
ASA2, AT1G01250, AT1G01448, AT1G01930, AT1G01940, AT1G02060, AT1G02620, AT1G03180, AT1G03650, AT1G03687, AT1G03810, AT1G03910, AT1G05205, AT1G05350, AT1G05562, AT1G06002, AT1G06380, AT1G06515, AT1G06630, AT1G06900, AT1G06960, AT1G07702, AT1G07840, AT1G08400, AT1G08410,
AT1G08845, AT1G09110, AT1G09483, AT1G09520, AT1G09730, AT1G09995, AT1G11125, AT1G11220, AT1G11510, AT1G11630, AT1G11640, AT1G11710, AT1G11990, AT1G12150, AT1G12160, AT1G12180, AT1G12230, AT1G12290, AT1G13650, AT1G13780, AT1G13910, AT1G14225, AT1G14230, AT1G14780, AT1G14970,
AT1G15165, AT1G15530, AT1G16250, AT1G16800, AT1G16810, AT1G16830, AT1G17520, AT1G18485, AT1G19260, AT1G19290, AT1G19460, AT1G19470, AT1G19490, AT1G19620, AT1G20300, AT1G20410, AT1G20420, AT1G20490, AT1G20580, AT1G21000, AT1G21160, AT1G21320, AT1G22080, AT1G22882, AT1G23465,
AT1G23680, AT1G23950, AT1G23970, AT1G24290, AT1G24360, AT1G26470, AT1G27008, AT1G27090, AT1G27430, AT1G27670, AT1G28040, AT1G28080, AT1G28530, AT1G28540, AT1G28940, AT1G29320, AT1G29355, AT1G29530, AT1G29680, AT1G30475, AT1G30670, AT1G30755, AT1G30910, AT1G31760, AT1G31835,
AT1G31840, AT1G32120, AT1G32420, AT1G32520, AT1G32980, AT1G33710, AT1G33840, AT1G33860, AT1G33940, AT1G34010, AT1G34315, AT1G35170, AT1G35880, AT1G35900, AT1G36070, AT1G36078, AT1G37000, AT1G37162, AT1G38950, AT1G43310, AT1G43580, AT1G44080, AT1G44920, AT1G44990, AT1G45015,
AT1G45100, AT1G45160, AT1G45163, AT1G45165, AT1G47380, AT1G47497, AT1G47940, AT1G48200, AT1G48210, AT1G48280, AT1G48580, AT1G48700, AT1G48750, AT1G48830, AT1G48840, AT1G49360, AT1G49380, AT1G50000, AT1G50380, AT1G50410, AT1G51172, AT1G51210, AT1G51310, AT1G51370, AT1G51580,
AT1G51650, AT1G51805, AT1G51980, AT1G52510, AT1G52750, AT1G53080, AT1G53645, AT1G53780, AT1G53785, AT1G54120, AT1G54310, AT1G54355, AT1G54930, AT1G55000, AT1G55030, AT1G55090, AT1G55365, AT1G55390, AT1G55625, AT1G55630, AT1G56130, AT1G57690, AT1G57720, AT1G59885, AT1G60525,
AT1G61690, AT1G61700, AT1G62422, AT1G62780, AT1G63300, AT1G63390, AT1G63400, AT1G63810, AT1G64530, AT1G64583, AT1G65070, AT1G65080, AT1G65550, AT1G66130, AT1G66250, AT1G66440, AT1G67120, AT1G67160, AT1G67170, AT1G68200, AT1G68238, AT1G68280, AT1G68300, AT1G68650, AT1G70581,
AT1G71370, AT1G71490, AT1G72100, AT1G72130, AT1G72855, AT1G73470, AT1G73710, AT1G74330, AT1G75370, AT1G75640, AT1G76728, AT1G76960, AT1G76965, AT1G77122, AT1G77200, AT1G77340, AT1G77350, AT1G77370, AT1G77540, AT1G77770, AT1G78265, AT1G78280, AT1G78400, AT1G78915, AT1G79540,
AT1G79780, AT1G79915, AT1G80550, AT1G80555, AT1G80720, AT2G01008, AT2G01050, AT2G01422, AT2G01554, AT2G01920, AT2G02061, AT2G04090, AT2G04340, AT2G04390, AT2G04790, AT2G04940, AT2G05760, AT2G06000, AT2G06555, AT2G07213, AT2G07363, AT2G07521, AT2G07692, AT2G07835, AT2G10020,
AT2G10537, AT2G10920, AT2G12190, AT2G13440, AT2G13550, AT2G13960, AT2G14700, AT2G15042, AT2G15327, AT2G15610, AT2G15630, AT2G16019, AT2G16020, AT2G16190, AT2G16200, AT2G16340, AT2G17280, AT2G18410, AT2G18770, AT2G18780, AT2G19060, AT2G19300, AT2G19572, AT2G19850, AT2G19910,
AT2G20250, AT2G20635, AT2G21220, AT2G21780, AT2G23348, AT2G24513, AT2G24780, AT2G25800, AT2G26030, AT2G26380, AT2G26620, AT2G26790, AT2G26810, AT2G27480, AT2G27660, AT2G28426, AT2G28600, AT2G28960, AT2G29590, AT2G29770, AT2G29800, AT2G29810, AT2G30220, AT2G30310, AT2G30362,
AT2G30560, AT2G31550, AT2G31600, AT2G31610, AT2G32170, AT2G32179, AT2G32320, AT2G32360, AT2G32415, AT2G33175, AT2G33180, AT2G34350, AT2G35920, AT2G35970, AT2G36510, AT2G36895, AT2G36920, AT2G37400, AT2G37478, AT2G37480, AT2G37680, AT2G37690, AT2G37730, AT2G38365, AT2G38830,
AT2G39260, AT2G39415, AT2G39530, AT2G39640, AT2G40095, AT2G40450, AT2G41178, AT2G41650, AT2G41780, AT2G42450, AT2G42720, AT2G42920, AT2G43690, AT2G43720, AT2G43760, AT2G44195, AT2G44198, AT2G44200, AT2G44578, AT2G44640, AT2G44770, AT2G45290, AT2G45930, AT2G45940, AT2G46420,
AT2G47530, AT2G47844, AT2G47850, AT2G48000, AT2G48060, AT3G01142, AT3G01850, AT3G02080, AT3G02120, AT3G02630, AT3G02650, AT3G03702, AT3G03980, AT3G04040, AT3G04330, AT3G04600, AT3G04750, AT3G04850, AT3G04854, AT3G04890, AT3G06340, AT3G06470, AT3G07940, AT3G08505, AT3G08520,
AT3G09380, AT3G09480, AT3G09490, AT3G09750, AT3G10440, AT3G10610, AT3G11250, AT3G11390, AT3G11591, AT3G12835, AT3G13030, AT3G13175, AT3G13226, AT3G13240, AT3G13440, AT3G13500, AT3G13662, AT3G13700, AT3G13780, AT3G14060, AT3G14075, AT3G14670, AT3G14740, AT3G14960, AT3G15111,
AT3G15120, AT3G15251, AT3G15780, AT3G16010, AT3G16750, AT3G16760, AT3G17720, AT3G17740, AT3G18150, AT3G18190, AT3G18230, AT3G18310, AT3G18530, AT3G18600, AT3G18800, AT3G18880, AT3G19002, AT3G19520, AT3G19630, AT3G19740, AT3G21000, AT3G21295, AT3G21330, AT3G21960, AT3G22345,
AT3G23420, AT3G23940, AT3G24190, AT3G24332, AT3G24506, AT3G24516, AT3G24690, AT3G24850, AT3G25210, AT3G25430, AT3G26147, AT3G26390, AT3G26490, AT3G26747, AT3G28193, AT3G28320, AT3G28410, AT3G28430, AT3G28480, AT3G28720, AT3G28810, AT3G29036, AT3G29050, AT3G29130, AT3G29230,
AT3G29644, AT3G30456, AT3G30705, AT3G32896, AT3G32905, AT3G32920, AT3G32930, AT3G41761, AT3G42130, AT3G42150, AT3G42310, AT3G43583, AT3G44006, AT3G44150, AT3G44240, AT3G44430, AT3G44704, AT3G44950, AT3G45040, AT3G45050, AT3G45580, AT3G45880, AT3G46070, AT3G46080, AT3G46450,
AT3G46470, AT3G47530, AT3G47630, AT3G47830, AT3G47890, AT3G48020, AT3G48237, AT3G48620, AT3G48800, AT3G48810, AT3G49100, AT3G49796, AT3G50140, AT3G50190, AT3G50250, AT3G51180, AT3G51560, AT3G51660, AT3G54360, AT3G54363, AT3G54366, AT3G54750, AT3G55590, AT3G55690, AT3G56130,
AT3G56310, AT3G56510, AT3G56840, AT3G57440, AT3G57460, AT3G57590, AT3G59450, AT3G59640, AT3G60270, AT3G60480, AT3G60960, AT3G61100, AT3G61105, AT3G61260, AT3G61520, AT3G62200, AT3G62470, AT3G62530, AT3G62540, AT3G62560, AT3G62710, AT3G62850, AT3G63052, AT4G00005, AT4G00030,
AT4G00895, AT4G01535, AT4G01570, AT4G01990, AT4G02655, AT4G02725, AT4G02750, AT4G03405, AT4G03440, AT4G03443, AT4G04925, AT4G05090, AT4G05170, AT4G05490, AT4G05497, AT4G06583, AT4G07786, AT4G08593, AT4G08867, AT4G09520, AT4G09660, AT4G09810, AT4G10596, AT4G10740, AT4G10750,
AT4G10800, AT4G11393, AT4G11800, AT4G12005, AT4G12510, AT4G12640, AT4G14100, AT4G14145, AT4G14390, AT4G14520, AT4G14548, AT4G14805, AT4G14810, AT4G14820, AT4G14905, AT4G16215, AT4G16900, AT4G16915, AT4G17483, AT4G17910, AT4G18150, AT4G18300, AT4G18580, AT4G18590, AT4G18860,
AT4G19130, AT4G19270, AT4G19380, AT4G19400, AT4G19970, AT4G19980, AT4G20030, AT4G20080, AT4G20310, AT4G20760, AT4G21300, AT4G21580, AT4G21820, AT4G22592, AT4G22630, AT4G22760, AT4G23330, AT4G24070, AT4G24840, AT4G25710, AT4G25719, AT4G26490, AT4G26555, AT4G27050, AT4G27852,
AT4G28430, AT4G28800, AT4G28930, AT4G29410, AT4G29415, AT4G29700, AT4G30100, AT4G30150, AT4G30310, AT4G30680, AT4G30690, AT4G30872, AT4G31760, AT4G31930, AT4G31980, AT4G32350, AT4G32670, AT4G32700, AT4G32970, AT4G33355, AT4G33467, AT4G34180, AT4G34910, AT4G35295, AT4G35380,
AT4G35987, AT4G36140, AT4G36660, AT4G37190, AT4G38670, AT4G39060, AT4G39240, AT4G39590, AT4G39753, AT5G01200, AT5G01670, AT5G01910, AT5G01940, AT5G02220, AT5G02450, AT5G02700, AT5G02950, AT5G03100, AT5G03220, AT5G03350, AT5G03810, AT5G03820, AT5G03944, AT5G04790, AT5G04800,
AT5G05120, AT5G05420, AT5G05550, AT5G05710, AT5G05910, AT5G05985, AT5G06220, AT5G06330, AT5G06590, AT5G06890, AT5G07090, AT5G07650, AT5G07890, AT5G08075, AT5G08270, AT5G08415, AT5G08510, AT5G09380, AT5G09390, AT5G09540, AT5G09560, AT5G09655, AT5G09830, AT5G10625, AT5G10920,
AT5G11240, AT5G11760, AT5G11900, AT5G11930, AT5G12910, AT5G14011, AT5G14820, AT5G14990, AT5G15175, AT5G15220, AT5G16235, AT5G16340, AT5G16375, AT5G16470, AT5G16740, AT5G16980, AT5G17000, AT5G17540, AT5G17670, AT5G18005, AT5G18220, AT5G18260, AT5G18330, AT5G18390, AT5G18740,
AT5G18800, AT5G19025, AT5G19750, AT5G20430, AT5G22170, AT5G22340, AT5G22730, AT5G22870, AT5G23411, AT5G23520, AT5G23535, AT5G24050, AT5G25400, AT5G25550, AT5G25800, AT5G26180, AT5G26731, AT5G26840, AT5G27330, AT5G27460, AT5G27470, AT5G27606, AT5G27860, AT5G27990, AT5G28262,
AT5G28410, AT5G28590, AT5G28750, AT5G28810, AT5G28823, AT5G32613, AT5G34869, AT5G35604, AT5G35631, AT5G35640, AT5G35660, AT5G35890, AT5G36690, AT5G36780, AT5G38370, AT5G38500, AT5G38520, AT5G38990, AT5G39020, AT5G39640, AT5G40520, AT5G40530, AT5G41020, AT5G41170, AT5G41265,
AT5G41270, AT5G41540, AT5G41612, AT5G41860, AT5G42740, AT5G42770, AT5G43410, AT5G43680, AT5G44020, AT5G44290, AT5G44540, AT5G44710, AT5G45200, AT5G45210, AT5G45570, AT5G47600, AT5G48040, AT5G48710, AT5G48730, AT5G49040, AT5G49435, AT5G50070, AT5G50550, AT5G50650, AT5G50780,
AT5G51080, AT5G51090, AT5G51260, AT5G51270, AT5G52070, AT5G52380, AT5G53080, AT5G53270, AT5G54000, AT5G54550, AT5G55135, AT5G55210, AT5G55410, AT5G55508, AT5G55640, AT5G55855, AT5G57300, AT5G57345, AT5G57535, AT5G57565, AT5G57830, AT5G57890, AT5G57950, AT5G58330, AT5G58340,
AT5G58480, AT5G58490, AT5G59060, AT5G59070, AT5G59732, AT5G59970, AT5G60730, AT5G61490, AT5G62330, AT5G62560, AT5G62950, AT5G64400, AT5G64401, AT5G65120, AT5G65180, AT5G65560, AT5G65570, AT5G65575, AT5G65615, AT5G65880, AT5G66080, AT5G66840, ATCG00290, ATE1, ATE2,
ATL63, ATMG00490, ATMG00500, ATMG00660, ATMG00665, ATMG00940, ATMG01300, AtPOT1b, ATR, ATRPAC42, AtSPO22, AUG6, AUG7, BARD1, BET10, BGLU3, BPC5, BRCA2(IV), c-NAD-MDH1, Cand6, CDKD1;3, CHR42, CHX19, CHX25, CINV1,
CIPK17, CIPK4, CIPK7, CNBT1, COAD, COPT3, COX17, CP5, cpHsc70-1, CPK34, Cpn60beta2, CRK24, CRK36, CRY3, CSDP1, CSLD3, CW7, CXE13, CYP706A1, CYP71A19, CYP71B21, CYP86A4, CYP86A7, CYP89A6, CYP96A5,
DBR1, DEG10, DEG15, DER2.1, DES1, DFB, DMS11, DPMS1, DRT102, DUF7, EBS1, EIF4B1, eIFiso4G2, EIP9, ELC, emb1513, emb2204, EMB2247, emb2411, EMB2421, EMB25, EMB2786, EMP1, ERD9, ERF-1,
ERF10, ETP1, EXO70D1, EXO84B, EYE, FAB1D, FBA4, FBS4, FD3, FER3, FLA13, FOLT1, FOP1, FPA, FRA1, FRI, FRL2, GA3OX4, GAF1, GATL2, GEM, GFA2, GH9B18, GIK, GLN1.3,
GLR1.4, GLT1, GRP23, GS1, GSL1, GSTF10, GSTU13, GTE7, GYRB2, HA5, HAP6, HDA08, HDA9, HDG10, HEB1, HEMC, HHP2, HO4, HON4, Hsp70-15, HTR11, IMPL1, IPK2BETA, IQD27, JASON,
KAO2, KELP, KMS2, LBD11, LDL2, LHCA4, LLG1, LOH1, LPA66, LPD1, LpxC4, LRX3, LSF1, LSM1B, LST8-1, LSU1, LYK5, MAA3, MAPKKK17, MBD6, MBP1, MCT1, MED9, MEE12, MEE48,
MEE49, MEE50, MEF14, MEF8, MES17, MGT5, MGT7, MHX, Mik, MIR404, MIR472, MIR777, MIR845a, MIR849, MLO3, MLO9, MLP31, MTP11, MYB122, MYB3R-5, NAC001, NAC004, NAC064, NADP-ME4, NAGS2,
NBP35, NCLPP7, NDF5, NDP1, NET3A, NF-YB11, NF-YC7, NFU2, NHL8, NIG, NIG1, NIH, NMD3, NMNAT, NOF1, NRAMP1, NRAMP6, NRPA2, NRPB5, NRPB8B, NTMC2T5.1, NTMC2T5.2, OASA1, OFP9, ORC1B,
ORP2B, ORTHL, OS9, OTLD1, OTP43, PAB4, PAB5, PAKRP1, PAP23, PD1, PGP10, PGSIP2, PHB2, PHB5, PHR1, PHT1;2, PHT4;6, PIP2;4, PKP-ALPHA, PLAT3, PLC2, PLL1, PLSP1, PP2-A7, PP2CG1,
PPAN, PPR40, PPT1, PQL3, PRA1.A2, PRA1.B2, PRA1.F4, PRA1.G1, PRMT10, PRMT4B, PRPL11, PRT1, PSL4, PTAC3, PTB1, PUB39, PUM13, PUM20, PUX3, PWP2, PYL7, PYRB, RAB1C, RAD23C, RAN3,
RBL, RBP45B, RCY1, REV3, RFC1, RGTA1, RH1, RH20, RH36, RHS13, RIN1, RKF3, RPA1A, RPA70C, RPL23AA, RPL24, RPL24A, RPL9, rps2, RPS4, RPSAb, RPT5B, RRS1, RS27A, RUL1,
RUS4, RUS6, SCRL7, SD3, SDN1, SDN2, SDR1, SDR5, SEF, SELT, SHOT1, SIC, SIGF, SIRB, SK16, SK18, SMO1-2, SMO2-2, SMP1, SNX2b, SOB3, SPX4, SR30, SSP, STN8,
STOP1, SUC9, SULTR4;2, SYN1, SYNC3, SYP132, TAF15, TBL1, TBL11, TCP-1, TDP1, TED7, TET16, THM1, THO5, THY-2, Tic20-II, TIFY10B, TOPII, TOPP3, TPK2, TPPG, TRFL7, TTG1, TTN5,
TUA2, ty2, UBC32, UCC3, UCNL, UDG4, UGD1, UGT71B6, UGT71C3, UGT75B1, UGT75B2, UGT85A4, UMAMIT40, UREF, VCR, VHA-E3, VIM1, VPS60.2, WAKL5, XDH2, XRCC2, YLMG2, YLS8, ZR3
